Organism: Dorcoceras hygrometricum
Source: PlantRegMap
Method: promoter motif matches that lie in conserved elements or pass the FunTFBS conservation filter

Targets with a functional binding site (FunTFBS) (207):
F511_42588, F511_17989, F511_26990, F511_21524, F511_24121, F511_39198, F511_35620, F511_12303, F511_16124, F511_37602, F511_28852, F511_35725, F511_00230, F511_17277, F511_27552, F511_09343, F511_39783, F511_29716, F511_38402, F511_39492, F511_24852, F511_28548, F511_32184, F511_19366, F511_26663,
F511_21092, F511_34916, F511_12321, F511_28471, F511_15856, F511_37572, F511_28775, F511_39335, F511_09576, F511_33387, F511_30224, F511_10174, F511_18918, F511_33364, F511_38425, F511_01428, F511_31559, F511_32214, F511_34692, F511_18820, F511_42159, F511_22594, F511_33958, F511_37656, F511_29606,
F511_28039, F511_33512, F511_29114, F511_30736, F511_37417, F511_04968, F511_09525, F511_20621, F511_14459, F511_04386, F511_40529, F511_29365, F511_10276, F511_01491, F511_02610, F511_23963, F511_10561, F511_08605, F511_35036, F511_22237, F511_37636, F511_10800, F511_14938, F511_07497, F511_11575,
F511_26773, F511_29611, F511_07165, F511_06794, F511_37459, F511_01422, F511_35845, F511_25262, F511_32987, F511_04067, F511_09578, F511_22513, F511_40715, F511_35044, F511_11621, F511_36961, F511_36143, F511_38268, F511_30443, F511_40611, F511_32647, F511_04146, F511_05238, F511_19155, F511_39247,
F511_15914, F511_03053, F511_06468, F511_26908, F511_34832, F511_21803, F511_21531, F511_39569, F511_19073, F511_41396, F511_25651, F511_25907, F511_30880, F511_22758, F511_08226, F511_18363, F511_20022, F511_34134, F511_27115, F511_42081, F511_39854, F511_15578, F511_26579, F511_20456, F511_09746,
F511_05171, F511_40034, F511_15733, F511_16291, F511_31460, F511_13488, F511_20751, F511_34443, F511_36104, F511_40385, F511_12258, F511_38828, F511_32267, F511_35031, F511_27524, F511_25873, F511_13217, F511_16441, F511_08654, F511_34583, F511_42424, F511_20968, F511_00711, F511_17423, F511_29545,
F511_32156, F511_01103, F511_04189, F511_31410, F511_35197, F511_22699, F511_37305, F511_08147, F511_27026, F511_39558, F511_38210, F511_16779, F511_18437, F511_17633, F511_13920, F511_12418, F511_34289, F511_15832, F511_40935, F511_39744, F511_24543, F511_20313, F511_03054, F511_06525, F511_22448,
F511_33135, F511_34063, F511_15450, F511_29100, F511_26325, F511_07638, F511_37074, F511_33608, F511_14918, F511_06965, F511_20341, F511_34749, F511_32371, F511_30766, F511_42283, F511_09567, F511_08970, F511_21909, F511_02665, F511_42606, F511_17275, F511_15822, F511_27717, F511_41262, F511_40418,
F511_39963, F511_28348, F511_17979, F511_24123, F511_04029, F511_07537, F511_42445

Targets with a motif in a conserved element (1043):
F511_31814, F511_21228, F511_28148, F511_31251, F511_09934, F511_19468, F511_14806, F511_35923, F511_39525, F511_36838, F511_00244, F511_23580, F511_14586, F511_27391, F511_30456, F511_10644, F511_33322, F511_41647, F511_41838, F511_36036, F511_21867, F511_14170, F511_30732, F511_04302, F511_19114,
F511_42342, F511_00033, F511_07409, F511_18365, F511_14824, F511_05810, F511_42204, F511_16351, F511_26763, F511_17810, F511_21926, F511_42223, F511_06045, F511_20730, F511_03262, F511_21812, F511_09357, F511_41173, F511_01445, F511_31062, F511_13675, F511_28643, F511_23367, F511_27364, F511_08337,
F511_31564, F511_20486, F511_01951, F511_03395, F511_31268, F511_32973, F511_09592, F511_05560, F511_03077, F511_14117, F511_13567, F511_12987, F511_03244, F511_20353, F511_22048, F511_04202, F511_38875, F511_27516, F511_16756, F511_34710, F511_39534, F511_01258, F511_41627, F511_14780, F511_12020,
F511_30416, F511_38015, F511_37112, F511_03664, F511_04306, F511_27471, F511_08738, F511_20104, F511_09642, F511_36950, F511_17048, F511_02864, F511_12734, F511_29857, F511_09633, F511_03333, F511_14109, F511_37349, F511_32530, F511_12334, F511_04398, F511_13554, F511_35876, F511_08914, F511_38218,
F511_09595, F511_04208, F511_36333, F511_13792, F511_12103, F511_32698, F511_37429, F511_24789, F511_17268, F511_08054, F511_35291, F511_28888, F511_10770, F511_11369, F511_21463, F511_05537, F511_10498, F511_08096, F511_24007, F511_16256, F511_19021, F511_35115, F511_02899, F511_28600, F511_19876,
F511_31544, F511_08599, F511_07107, F511_02513, F511_00249, F511_11945, F511_13460, F511_20808, F511_12503, F511_38680, F511_08321, F511_03532, F511_35768, F511_14294, F511_22342, F511_00261, F511_09583, F511_22692, F511_37264, F511_29071, F511_30563, F511_06281, F511_20073, F511_23640, F511_36731,
F511_10706, F511_07071, F511_11858, F511_07452, F511_14248, F511_14715, F511_00840, F511_28879, F511_14790, F511_32683, F511_34644, F511_14641, F511_02846, F511_13400, F511_24690, F511_35726, F511_15112, F511_17817, F511_03259, F511_11701, F511_41330, F511_39383, F511_05773, F511_10086, F511_13980,
F511_15448, F511_23983, F511_14443, F511_02394, F511_03055, F511_28976, F511_18167, F511_00899, F511_42050, F511_03272, F511_03091, F511_04623, F511_02932, F511_11297, F511_23940, F511_16150, F511_15939, F511_33437, F511_29286, F511_37433, F511_40315, F511_06184, F511_40873, F511_32679, F511_26981,
F511_15481, F511_04715, F511_29387, F511_14791, F511_10774, F511_29687, F511_34344, F511_11025, F511_07170, F511_23713, F511_09233, F511_17109, F511_13799, F511_13227, F511_02652, F511_29681, F511_40496, F511_13527, F511_01259, F511_18685, F511_05127, F511_09034, F511_03891, F511_39481, F511_40703,
F511_15658, F511_41874, F511_28642, F511_28432, F511_34172, F511_03416, F511_41512, F511_27360, F511_02628, F511_16023, F511_33617, F511_21885, F511_33286, F511_19235, F511_23418, F511_12783, F511_28181, F511_26844, F511_22131, F511_32455, F511_05708, F511_35399, F511_34444, F511_40164, F511_26446,
F511_11030, F511_28614, F511_01549, F511_00355, F511_39678, F511_28163, F511_01357, F511_38028, F511_02054, F511_36617, F511_29427, F511_31967, F511_40719, F511_24346, F511_26715, F511_29498, F511_22922, F511_13105, F511_16272, F511_13678, F511_12478, F511_03623, F511_39774, F511_17621, F511_19525,
F511_24649, F511_05233, F511_37944, F511_09901, F511_38496, F511_14130, F511_22878, F511_21686, F511_34763, F511_22272, F511_00763, F511_02650, F511_31204, F511_21294, F511_16793, F511_06273, F511_23057, F511_22972, F511_20349, F511_24607, F511_16701, F511_03508, F511_41500, F511_03691, F511_24688,
F511_23046, F511_13621, F511_13427, F511_32392, F511_03658, F511_10673, F511_29530, F511_08201, F511_39987, F511_15167, F511_11693, F511_25256, F511_01526, F511_34740, F511_00752, F511_28273, F511_39605, F511_27779, F511_31754, F511_11383, F511_11340, F511_33062, F511_23936, F511_16702, F511_27675,
F511_37355, F511_13496, F511_05149, F511_41528, F511_29725, F511_10007, F511_40695, F511_11631, F511_41240, F511_07891, F511_03346, F511_19375, F511_12712, F511_16293, F511_04024, F511_01655, F511_10571, F511_37383, F511_39900, F511_03564, F511_12954, F511_03296, F511_06575, F511_03801, F511_31150,
F511_06732, F511_02916, F511_03567, F511_11337, F511_18969, F511_25243, F511_41091, F511_42747, F511_09549, F511_26286, F511_26625, F511_36582, F511_11167, F511_28862, F511_11111, F511_07736, F511_07231, F511_30587, F511_15688, F511_36336, F511_11794, F511_03689, F511_03351, F511_25081, F511_23636,
F511_02151, F511_05407, F511_21102, F511_31024, F511_14742, F511_28091, F511_20425, F511_13348, F511_24020, F511_34082, F511_21561, F511_30809, F511_10809, F511_12063, F511_32543, F511_16524, F511_11792, F511_01673, F511_07043, F511_34780, F511_29494, F511_16543, F511_31392, F511_39914, F511_06262,
F511_01472, F511_04286, F511_39348, F511_29751, F511_29191, F511_28346, F511_24063, F511_34706, F511_13214, F511_02911, F511_05141, F511_11692, F511_14607, F511_39551, F511_21600, F511_19428, F511_24669, F511_01866, F511_11992, F511_24796, F511_13727, F511_26351, F511_12358, F511_35531, F511_40974,
F511_21916, F511_19269, F511_34841, F511_26290, F511_22007, F511_39029, F511_28651, F511_30896, F511_37038, F511_07440, F511_13571, F511_00376, F511_19156, F511_09811, F511_41191, F511_26758, F511_20084, F511_19940, F511_30146, F511_39417, F511_40720, F511_08271, F511_04014, F511_08094, F511_07476,
F511_34677, F511_30608, F511_11325, F511_20152, F511_38352, F511_42951, F511_35618, F511_25019, F511_05623, F511_40822, F511_35151, F511_35787, F511_21391, F511_12162, F511_07475, F511_37990, F511_19056, F511_05164, F511_27875, F511_20617, F511_39737, F511_28584, F511_13871, F511_01583, F511_21767,
F511_25836, F511_28006, F511_39641, F511_00553, F511_18830, F511_00114, F511_40364, F511_32955, F511_31326, F511_34211, F511_03807, F511_35840, F511_40316, F511_38018, F511_30106, F511_13082, F511_06824, F511_38993, F511_34175, F511_19154, F511_08497, F511_08919, F511_17117, F511_26525, F511_16785,
F511_02635, F511_03130, F511_06060, F511_10231, F511_10957, F511_23796, F511_18652, F511_30240, F511_17588, F511_38522, F511_00156, F511_36027, F511_01261, F511_14300, F511_12327, F511_11806, F511_26601, F511_24657, F511_22175, F511_20878, F511_41982, F511_02739, F511_18205, F511_36436, F511_31004,
F511_16822, F511_36980, F511_13024, F511_05046, F511_23336, F511_37294, F511_18948, F511_01008, F511_03337, F511_29856, F511_38726, F511_02604, F511_13205, F511_00381, F511_25698, F511_23292, F511_19661, F511_10054, F511_26441, F511_19229, F511_33801, F511_12313, F511_15312, F511_06319, F511_19907,
F511_15262, F511_30064, F511_19309, F511_13194, F511_14673, F511_15724, F511_42136, F511_09695, F511_30487, F511_16687, F511_12989, F511_34612, F511_09140, F511_26219, F511_24308, F511_05739, F511_09306, F511_25900, F511_01221, F511_16910, F511_29660, F511_09943, F511_28962, F511_15705, F511_40909,
F511_26177, F511_33035, F511_03121, F511_33920, F511_06949, F511_12233, F511_15697, F511_22724, F511_08196, F511_22802, F511_24574, F511_02735, F511_13501, F511_23258, F511_41324, F511_38103, F511_36650, F511_06123, F511_31871, F511_29398, F511_00092, F511_12871, F511_22392, F511_31540, F511_42092,
F511_11859, F511_37542, F511_37415, F511_22102, F511_28819, F511_26803, F511_14231, F511_15845, F511_24863, F511_31906, F511_07312, F511_16249, F511_16552, F511_29976, F511_16050, F511_23541, F511_20509, F511_15657, F511_20609, F511_16573, F511_18298, F511_34384, F511_09362, F511_15851, F511_07184,
F511_00186, F511_15319, F511_14382, F511_26868, F511_23213, F511_23464, F511_20400, F511_12811, F511_06790, F511_18826, F511_24196, F511_29120, F511_42830, F511_20978, F511_31471, F511_08190, F511_33464, F511_00505, F511_19295, F511_13793, F511_06871, F511_41148, F511_05966, F511_33546, F511_01494,
F511_24000, F511_36732, F511_00966, F511_23884, F511_09041, F511_16926, F511_35051, F511_20001, F511_28713, F511_36197, F511_15347, F511_12221, F511_22597, F511_30930, F511_05436, F511_29195, F511_09949, F511_31645, F511_25598, F511_27389, F511_31192, F511_02586, F511_38867, F511_07775, F511_01759,
F511_26712, F511_32775, F511_03291, F511_12223, F511_33427, F511_28749, F511_10981, F511_34195, F511_40240, F511_03208, F511_38844, F511_26114, F511_05226, F511_34193, F511_02991, F511_37361, F511_02677, F511_15399, F511_10250, F511_40871, F511_20011, F511_08679, F511_18638, F511_40893, F511_36507,
F511_23572, F511_09696, F511_19050, F511_09461, F511_41370, F511_34073, F511_34700, F511_05707, F511_19266, F511_07927, F511_19243, F511_06875, F511_21988, F511_05157, F511_20831, F511_04872, F511_09941, F511_21005, F511_30929, F511_30646, F511_03930, F511_00778, F511_11291, F511_30083, F511_39843,
F511_02815, F511_36492, F511_20336, F511_12931, F511_08606, F511_27434, F511_38639, F511_35928, F511_35686, F511_06832, F511_27127, F511_20206, F511_37917, F511_15466, F511_02392, F511_42314, F511_20999, F511_18903, F511_14527, F511_10305, F511_08097, F511_36805, F511_15558, F511_25378, F511_38591,
F511_37644, F511_38179, F511_19290, F511_12210, F511_23233, F511_21836, F511_10129, F511_29224, F511_06019, F511_04062, F511_15246, F511_17530, F511_07611, F511_02825, F511_12501, F511_25183, F511_35327, F511_25525, F511_03298, F511_33347, F511_39657, F511_36896, F511_05383, F511_27011, F511_31723,
F511_13233, F511_38662, F511_03347, F511_31719, F511_29459, F511_17439, F511_38699, F511_33660, F511_11301, F511_01011, F511_34770, F511_30086, F511_29164, F511_00332, F511_15085, F511_08177, F511_00082, F511_04265, F511_29995, F511_22838, F511_07599, F511_11738, F511_32056, F511_00560, F511_34072,
F511_16325, F511_08835, F511_13607, F511_30726, F511_25298, F511_03538, F511_25154, F511_31947, F511_26768, F511_11727, F511_02999, F511_25039, F511_12291, F511_30451, F511_15183, F511_41531, F511_11009, F511_02285, F511_08752, F511_00714, F511_40841, F511_19438, F511_35403, F511_38992, F511_18382,
F511_12043, F511_03754, F511_29613, F511_14185, F511_30023, F511_23161, F511_37482, F511_10055, F511_33847, F511_20807, F511_36978, F511_16061, F511_33222, F511_12131, F511_40148, F511_24095, F511_40388, F511_00384, F511_23204, F511_11190, F511_26930, F511_10964, F511_13642, F511_42584, F511_40577,
F511_41774, F511_38432, F511_31495, F511_24144, F511_07363, F511_22812, F511_05092, F511_39688, F511_25128, F511_42513, F511_16229, F511_22673, F511_37346, F511_12216, F511_41592, F511_09619, F511_26450, F511_16436, F511_16214, F511_03032, F511_26272, F511_38213, F511_23239, F511_01329, F511_11242,
F511_32318, F511_02379, F511_12188, F511_04360, F511_27870, F511_42908, F511_12814, F511_04291, F511_10512, F511_05545, F511_16523, F511_09381, F511_00874, F511_14640, F511_37019, F511_11789, F511_06424, F511_37420, F511_36042, F511_17102, F511_28041, F511_28788, F511_28742, F511_14930, F511_41476,
F511_32705, F511_16795, F511_00316, F511_03043, F511_00104, F511_02700, F511_21675, F511_10831, F511_20793, F511_13212, F511_12932, F511_22068, F511_08405, F511_05744, F511_12278, F511_25118, F511_33080, F511_09787, F511_18270, F511_32185, F511_11740, F511_14457, F511_34358, F511_41818, F511_17194,
F511_26597, F511_02753, F511_32532, F511_24735, F511_25049, F511_21787, F511_39305, F511_30018, F511_32576, F511_41264, F511_04303, F511_22289, F511_27357, F511_35785, F511_41360, F511_09614, F511_10552, F511_39759, F511_30600, F511_01777, F511_18970, F511_09287, F511_00490, F511_01319, F511_11018,
F511_00299, F511_15474, F511_03671, F511_35673, F511_38492, F511_27545, F511_19837, F511_04661, F511_05362, F511_16210, F511_42685, F511_13472, F511_25351, F511_09572, F511_08659, F511_34648, F511_39344, F511_21106, F511_09736, F511_28250, F511_02791, F511_27757, F511_18381, F511_28889, F511_09915,
F511_30673, F511_39351, F511_02597, F511_11413, F511_03079, F511_13609, F511_27760, F511_02850, F511_10719, F511_40360, F511_10446, F511_38623, F511_22413, F511_24638, F511_14449, F511_08499, F511_37034, F511_30204, F511_25395, F511_22592, F511_27329, F511_39291, F511_05656, F511_26987, F511_10208,
F511_39993, F511_34324, F511_22054, F511_38696, F511_27225, F511_16083, F511_11231, F511_25682, F511_02426, F511_29510, F511_37501, F511_09579, F511_13238, F511_26218, F511_39056, F511_06421, F511_06761, F511_33622, F511_23899, F511_40199, F511_40231, F511_37389, F511_29710, F511_31709, F511_13335,
F511_29397, F511_09397, F511_38473, F511_18782, F511_11970, F511_13049, F511_20657, F511_00375, F511_28968, F511_26063, F511_29038, F511_27594, F511_38698, F511_01603, F511_32864, F511_16928, F511_26613, F511_17622

Regulon: F511_01361 targets
